L-cysteine biosynthesis in Octadecabacter ascidiaceicola

Class: Amino-acid biosynthesis. Proteins placed by automatic annotation (unreviewed entries).

Sub-pathway: L-cysteine from L-serine
Step 1 of 2: serine O-acetyltransferase (EC 2.3.1.30). Genes: cysE (OCA8868_00641, A0A238JN90)
  L-serine + acetyl-CoA = O-acetyl-L-serine + CoA [RHEA:24560]
